Organism: Herbaspirillum seropedicae SmR1. Proteins placed by automatic annotation (unreviewed entries).

Sub-pathway: phenylpyruvate from prephenate
Step 1 of 1: prephenate dehydratase (EC 4.2.1.51); chorismate mutase (EC 5.4.99.5). Genes: Hsero_3693 (D8IR45)
  prephenate + H(+) = 3-phenylpyruvate + CO2 + H2O [RHEA:21648]
  chorismate = prephenate [RHEA:13897]

Pathway: L-phenylalanine biosynthesis (amino-acid biosynthesis) in Herbaspirillum seropedicae SmR1.
